Triacylglycerol biosynthesis in Variovorax paradoxus

Class: Glycerolipid metabolism. Proteins placed by automatic annotation (unreviewed entries).

Member: diacylglycerol O-acyltransferase (EC 2.3.1.20). Genes: wax-dgaT (VPARA_39860, A0A0H2MDI4)
  an acyl-CoA + a 1,2-diacyl-sn-glycerol = a triacyl-sn-glycerol + CoA [RHEA:10868]
